One subsystem of AGORA2 Bacteroides stercoris ERR2230142, a genome-scale metabolic model of Bacteroides stercoris ERR2230142, version 2.01: 261 reactions (part 2 of 2).

- Inosine [extracellular space] <-> Inosine [periplasm]. Inosine diffusion extracellular to periplasm, no gene assigned.
- H+ [periplasm] + Inosine [periplasm] <-> H+ [cytosol] + Inosine [cytosol]. Inosine Transport in via Proton Symport, Reversible, periplasmatic, no gene assigned.
- Chicory inulin [extracellular space] <-> Chicory inulin [periplasm]. Chicory inulin, 30 monosaccharide units (29 fru, 1 glc) on average diffusion extracellular to periplasm, no gene assigned.
- Isobutyrate, 2-Methylpropanoate [extracellular space] <-> Isobutyrate, 2-Methylpropanoate [periplasm]. Isobutyrate, 2-Methylpropanoate diffusion extracellular to periplasm, no gene assigned.
- H+ [periplasm] + Isobutyrate, 2-Methylpropanoate [periplasm] <-> H+ [cytosol] + Isobutyrate, 2-Methylpropanoate [cytosol]. Isobutyrate transport via proton symport, periplasmatic, no gene assigned.
- Isocaproate [extracellular space] <-> Isocaproate [periplasm]. Isocaproate diffusion extracellular to periplasm, no gene assigned.
- H+ [periplasm] + Isocaproate [periplasm] <-> H+ [cytosol] + Isocaproate [cytosol]. Isocaproate transport via proton symport, periplasmatic, no gene assigned.
- Isovalerate, 3-Methylbutanoate [extracellular space] <-> Isovalerate, 3-Methylbutanoate [periplasm]. Isovalerate, 3-Methylbutanoate diffusion extracellular to periplasm, no gene assigned.
- H+ [periplasm] + Isovalerate, 3-Methylbutanoate [periplasm] <-> H+ [cytosol] + Isovalerate, 3-Methylbutanoate [cytosol]. Isovalerate transport via proton symport, periplasmatic, no gene assigned.
- Kestopentaose (4 fru, 1 glc inulin-type fructo-oligosaccharide) [extracellular space] <-> Kestopentaose (4 fru, 1 glc inulin-type fructo-oligosaccharide) [periplasm]. Kestopentaose (4 fru, 1 glc inulin-type fructo-oligosaccharide) diffusion extracellular to periplasm, no gene assigned.
- potassium [extracellular space] <-> potassium [periplasm]. potassium diffusion extracellular to periplasm, no gene assigned.
- potassium [periplasm] <-> potassium [cytosol]. potassium transport via uniport reversible (facilitated diffusion), periplasmatic, no gene assigned.
- H+ [periplasm] + potassium [cytosol] -> H+ [cytosol] + potassium [periplasm]. potassium proton antiporter irreversible, periplasmatic, no gene assigned.
- D-lactate [extracellular space] <-> D-lactate [periplasm]. D-lactate diffusion extracellular to periplasm, no gene assigned.
- H+ [periplasm] + D-lactate [periplasm] <-> H+ [cytosol] + D-lactate [cytosol]. D-Lactate Transport via Proton Symport, periplasmatic, no gene assigned.
- L-lactate [extracellular space] <-> L-lactate [periplasm]. L-lactate diffusion extracellular to periplasm, no gene assigned.
- H+ [periplasm] + L-lactate [periplasm] -> H+ [cytosol] + L-lactate [cytosol]. L-lactate reversible transport via proton symport irreversible, periplasmatic, no gene assigned.
- Lactose [extracellular space] <-> Lactose [periplasm]. Lactose diffusion extracellular to periplasm, no gene assigned.
- ATP [cytosol] + H2O [cytosol] + Lactose [periplasm] -> ADP [cytosol] + H+ [cytosol] + Lactose [cytosol] + phosphate [cytosol]. lactose transport via ABC system (import), periplasmatic, no gene assigned.
- L-leucine [extracellular space] <-> L-leucine [periplasm]. L-leucine diffusion extracellular to periplasm, no gene assigned.
- H+ [periplasm] + L-leucine [periplasm] <-> H+ [cytosol] + L-leucine [cytosol]. L-leucine reversible transport via proton symport, periplasmatic, no gene assigned.
- L-lysine [extracellular space] <-> L-lysine [periplasm]. L-lysine diffusion extracellular to periplasm, no gene assigned.
- H+ [periplasm] + L-lysine [cytosol] <-> H+ [cytosol] + L-lysine [periplasm]. L-lysine transport out via proton antiport reversible, periplasmatic, no gene assigned.
- maltotriose [extracellular space] <-> maltotriose [periplasm]. maltotriose diffusion extracellular to periplasm, no gene assigned.
- ATP [cytosol] + H2O [cytosol] + maltotriose [periplasm] -> ADP [cytosol] + H+ [cytosol] + maltotriose [cytosol] + phosphate [cytosol]. Maltotriose transport via ABC system, periplasmatic (EC 3.6.3), no gene assigned.
- Maltose [extracellular space] <-> Maltose [periplasm]. Maltose diffusion extracellular to periplasm, no gene assigned.
- ATP [cytosol] + H2O [cytosol] + Maltose [periplasm] -> ADP [cytosol] + H+ [cytosol] + Maltose [cytosol] + phosphate [cytosol]. maltose transport via ABC system, periplasmatic (EC 3.6.3.19), no gene assigned.
- D-Mannose [extracellular space] <-> D-Mannose [periplasm]. D-Mannose diffusion extracellular to periplasm, no gene assigned.
- ATP [cytosol] + H2O [cytosol] + D-Mannose [periplasm] -> ADP [cytosol] + H+ [cytosol] + D-Mannose [cytosol] + phosphate [cytosol]. mannose transport via ABC transporter, periplasmatic, no gene assigned.
- methanol [extracellular space] <-> methanol [periplasm]. methanol diffusion extracellular to periplasm, no gene assigned.
- methanol [periplasm] <-> methanol [cytosol]. Methanol Diffusion, periplasmatic, no gene assigned.
- L-methionine [extracellular space] <-> L-methionine [periplasm]. L-methionine diffusion extracellular to periplasm, no gene assigned.
- H+ [periplasm] + L-methionine [periplasm] <-> H+ [cytosol] + L-methionine [cytosol]. L-methionine reversible transport via proton symport, periplasmatic, no gene assigned.
- magnesium [extracellular space] <-> magnesium [periplasm]. magnesium diffusion extracellular to periplasm, no gene assigned.
- ATP [cytosol] + H2O [cytosol] + magnesium [periplasm] -> ADP [cytosol] + H+ [cytosol] + magnesium [cytosol] + phosphate [cytosol]. magnesium transport via ABC system, periplasmatic, no gene assigned.
- Menaquinone 8 [cytosol] <-> Menaquinone 8 [periplasm]. Menaquinone Secretion/ Uptake (Menaquinone 8), periplasmatic, no gene assigned.
- Menaquinone 8 [extracellular space] <-> Menaquinone 8 [periplasm]. Menaquinone 8 diffusion extracellular to periplasm, no gene assigned.
- Mn2+ [extracellular space] <-> Mn2+ [periplasm]. Mn2+ diffusion extracellular to periplasm, no gene assigned.
- H+ [periplasm] + Mn2+ [periplasm] -> H+ [cytosol] + Mn2+ [cytosol]. manganese transport in via proton symport, periplasmatic, no gene assigned.
- Menaquinone 7 [extracellular space] <-> Menaquinone 7 [periplasm]. Menaquinone 7 diffusion extracellular to periplasm, no gene assigned.
- Menaquinone 7 [periplasm] -> Menaquinone 7 [cytosol]. Menaquinone secretion (menaquinone 7), periplasmatic, no gene assigned.
- Sodium [extracellular space] <-> Sodium [periplasm]. Sodium diffusion extracellular to periplasm, no gene assigned.
- H+ [cytosol] + Nicotinate [cytosol] <-> H+ [periplasm] + Nicotinate [periplasm]. Nicotinic acid transport by proton symport reversible, periplasmatic, no gene assigned.
- Nicotinate [extracellular space] <-> Nicotinate [periplasm]. Nicotinate diffusion extracellular to periplasm, no gene assigned.
- H+ [periplasm] + Sodium [cytosol] <-> H+ [cytosol] + Sodium [periplasm]. Sodium Proton Antiporter (H:Na Is 1:1), periplasmatic, no gene assigned.
- H+ [cytosol] + Nicotinamide [cytosol] <-> H+ [periplasm] + Nicotinamide [periplasm]. Nicotinamide transport by proton symport reversible, periplasmatic, no gene assigned.
- Nicotinamide [extracellular space] <-> Nicotinamide [periplasm]. Nicotinamide diffusion extracellular to periplasm, no gene assigned.
- Ammonium [periplasm] <-> Ammonium [cytosol]. Transport of Ammonium ion, periplasmatic, no gene assigned.
- Ammonium [extracellular space] <-> Ammonium [periplasm]. Ammonium diffusion extracellular to periplasm, no gene assigned.
- Nitrate [extracellular space] <-> Nitrate [periplasm]. Nitrate diffusion extracellular to periplasm, no gene assigned.
- ATP [cytosol] + H2O [cytosol] + Nitrate [periplasm] -> ADP [cytosol] + H+ [cytosol] + Nitrate [cytosol] + phosphate [cytosol]. nitrate transport via ABC system, periplasmatic (EC 3.6.3.26), no gene assigned.
- O2 [periplasm] -> O2 [cytosol]. O2 transport in via diffusion, periplasmatic, no gene assigned.
- O2 [extracellular space] <-> O2 [periplasm]. O2 diffusion extracellular to periplasm, no gene assigned.
- Ornithine [extracellular space] <-> Ornithine [periplasm]. Ornithine diffusion extracellular to periplasm, no gene assigned.
- H+ [periplasm] + Ornithine [periplasm] <-> H+ [cytosol] + Ornithine [cytosol]. orntithine reversible transport in via proton symport, periplasmatic, no gene assigned.
- H+ [periplasm] + Orotate [periplasm] -> H+ [cytosol] + Orotate [cytosol]. Orotate Transporter, periplasmatic, no gene assigned.
- phenylacetate [extracellular space] <-> phenylacetate [periplasm]. phenylacetate diffusion extracellular to periplasm, no gene assigned.
- H+ [periplasm] + phenylacetate [periplasm] <-> H+ [cytosol] + phenylacetate [cytosol]. phenylacetate transport in via proton symporter, periplasmatic, no gene assigned.
- Lead [extracellular space] <-> Lead [periplasm]. Lead diffusion extracellular to periplasm, no gene assigned.
- ATP [cytosol] + H2O [cytosol] + Lead [cytosol] -> ADP [cytosol] + H+ [cytosol] + Lead [periplasm] + phosphate [cytosol]. Lead (Pb+2) ABC transporter, periplasmatic, no gene assigned.
- pectins [extracellular space] <-> pectins [periplasm]. pectins diffusion extracellular to periplasm, no gene assigned.
- Protoheme [extracellular space] <-> Protoheme [periplasm]. Protoheme diffusion extracellular to periplasm, no gene assigned.
- ATP [cytosol] + H2O [cytosol] + Protoheme [periplasm] -> ADP [cytosol] + H+ [cytosol] + Protoheme [cytosol] + phosphate [cytosol]. Heme transport via ABC system, periplasmatic, no gene assigned.
- L-phenylalanine [extracellular space] <-> L-phenylalanine [periplasm]. L-phenylalanine diffusion extracellular to periplasm, no gene assigned.
- H+ [periplasm] + L-phenylalanine [periplasm] <-> H+ [cytosol] + L-phenylalanine [cytosol]. L-phenylalanine reversible transport via proton symport, periplasmatic, no gene assigned.
- ATP [cytosol] + H2O [cytosol] + phosphate [periplasm] -> ADP [cytosol] + H+ [cytosol] + 2 phosphate [cytosol]. phosphate transport via ABC system, periplasmatic, no gene assigned.
- H+ [periplasm] + phosphate [periplasm] -> H+ [cytosol] + phosphate [cytosol]. PIt6b irreversible, periplasmatic, no gene assigned.
- 3 Sodium [periplasm] + phosphate [periplasm] -> 3 Sodium [cytosol] + phosphate [cytosol]. PIt7ir, periplasmatic, no gene assigned.
- phosphate [extracellular space] <-> phosphate [periplasm]. hydrogenphosphate diffusion extracellular to periplasm, no gene assigned.
- (R)-Pantothenate [extracellular space] <-> (R)-Pantothenate [periplasm]. (R)-Pantothenate diffusion extracellular to periplasm, no gene assigned.
- ATP [cytosol] + H2O [cytosol] + (R)-Pantothenate [periplasm] -> ADP [cytosol] + H+ [cytosol] + phosphate [cytosol] + (R)-Pantothenate [cytosol]. Pantothenate transport via ECF transporter, periplasmatic, no gene assigned.
- H+ [cytosol] + Propionate [cytosol] <-> H+ [periplasm] + Propionate [periplasm]. Propionate transport via proton symport reversible, periplasmatic, no gene assigned.
- Propionate [extracellular space] <-> Propionate [periplasm]. propionate diffusion extracellular to periplasm, no gene assigned.
- H+ [cytosol] + Diphosphate [cytosol] -> H+ [periplasm] + Diphosphate [periplasm]. Diphosphate export via proton symport, periplasmatic, no gene assigned.
- Diphosphate [extracellular space] <-> Diphosphate [periplasm]. Diphosphate diffusion extracellular to periplasm, no gene assigned.
- L-proline [extracellular space] <-> L-proline [periplasm]. L-proline diffusion extracellular to periplasm, no gene assigned.
- H+ [periplasm] + L-proline [periplasm] <-> H+ [cytosol] + L-proline [cytosol]. L-Proline Reversible Transport via Proton Symport, periplasmatic, no gene assigned.
- Putrescine [extracellular space] <-> Putrescine [periplasm]. Putrescine diffusion extracellular to periplasm, no gene assigned.
- ATP [cytosol] + H2O [cytosol] + Putrescine [periplasm] -> ADP [cytosol] + H+ [cytosol] + phosphate [cytosol] + Putrescine [cytosol]. Putrescine-ABC transport, periplasmatic (EC 3.6.3.31), no gene assigned.
- Pyridoxamine [extracellular space] <-> Pyridoxamine [periplasm]. Pyridoxamine diffusion extracellular to periplasm, no gene assigned.
- ATP [cytosol] + H2O [cytosol] + Pyridoxamine [periplasm] -> ADP [cytosol] + H+ [cytosol] + phosphate [cytosol] + Pyridoxamine [cytosol]. Pyridoxamine transport via ECF transporter, periplasmatic, no gene assigned.
- Pyridoxine [extracellular space] <-> Pyridoxine [periplasm]. Pyridoxine diffusion extracellular to periplasm, no gene assigned.
- ATP [cytosol] + H2O [cytosol] + Pyridoxine [periplasm] -> ADP [cytosol] + H+ [cytosol] + phosphate [cytosol] + Pyridoxine [cytosol]. Pyridoxine transport via ECF transporter, periplasmatic, no gene assigned.
- Pyridoxal [extracellular space] <-> Pyridoxal [periplasm]. Pyridoxal diffusion extracellular to periplasm, no gene assigned.
- ATP [cytosol] + H2O [cytosol] + Pyridoxal [periplasm] -> ADP [cytosol] + H+ [cytosol] + phosphate [cytosol] + Pyridoxal [cytosol]. Pyridoxal transport via ECF transporter, periplasmatic, no gene assigned.
- Pyruvate [extracellular space] <-> Pyruvate [periplasm]. pyruvate diffusion extracellular to periplasm, no gene assigned.
- Riboflavin [extracellular space] <-> Riboflavin [periplasm]. Riboflavin diffusion extracellular to periplasm, no gene assigned.
- H+ [periplasm] + Riboflavin [periplasm] <-> H+ [cytosol] + Riboflavin [cytosol]. riboflavin transport in via proton symport reversible, periplasmatic, no gene assigned.
- L-Rhamnose [extracellular space] <-> L-Rhamnose [periplasm]. L-Rhamnose diffusion extracellular to periplasm, no gene assigned.
- H+ [periplasm] + L-Rhamnose [periplasm] <-> H+ [cytosol] + L-Rhamnose [cytosol]. L-rhamnose transport via proton symport, periplasmatic, no gene assigned.
- L-serine [extracellular space] <-> L-serine [periplasm]. L-serine diffusion extracellular to periplasm, no gene assigned.
- H+ [periplasm] + L-serine [periplasm] <-> H+ [cytosol] + L-serine [cytosol]. L-serine reversible transport via proton symport, periplasmatic, no gene assigned.
- Siroheme [extracellular space] <-> Siroheme [periplasm]. Siroheme diffusion extracellular to periplasm, no gene assigned.
- ATP [cytosol] + H2O [cytosol] + Siroheme [periplasm] -> ADP [cytosol] + H+ [cytosol] + phosphate [cytosol] + Siroheme [cytosol]. Siroheme transport via ABC system, periplasmatic, no gene assigned.
- sulfate [extracellular space] <-> sulfate [periplasm]. sulfate diffusion extracellular to periplasm, no gene assigned.
- H+ [periplasm] + sulfate [periplasm] <-> H+ [cytosol] + sulfate [cytosol]. sulfate transport in via proton symport, periplasmatic, no gene assigned.
- Spermidine [extracellular space] <-> Spermidine [periplasm]. Spermidine diffusion extracellular to periplasm, no gene assigned.
- ATP [cytosol] + H2O [cytosol] + Spermidine [periplasm] -> ADP [cytosol] + H+ [cytosol] + phosphate [cytosol] + Spermidine [cytosol]. spermidine transport via ABC system, periplasmatic (EC 3.6.3.31), no gene assigned.
- starch, structure 1 (1,6-{7[1,4-Glc], 4[1,4-Glc]}) [extracellular space] <-> starch, structure 1 (1,6-{7[1,4-Glc], 4[1,4-Glc]}) [periplasm]. starch, structure 1 (1,6-{7[1,4-Glc], 4[1,4-Glc]}) diffusion extracellular to periplasm, no gene assigned.
- starch, structure 2 (1,6-{2[1,4-Glc], [1,4-Glc]}) [extracellular space] <-> starch, structure 2 (1,6-{2[1,4-Glc], [1,4-Glc]}) [periplasm]. starch, structure 2 (1,6-{2[1,4-Glc], [1,4-Glc]}) diffusion extracellular to periplasm, no gene assigned.
- Succinate [extracellular space] <-> Succinate [periplasm]. Succinate diffusion extracellular to periplasm, no gene assigned.
- H+ [periplasm] + Succinate [periplasm] <-> H+ [cytosol] + Succinate [cytosol]. succinate transport via proton symport, periplasmatic, no gene assigned.
- Sucrose [extracellular space] <-> Sucrose [periplasm]. Sucrose diffusion extracellular to periplasm, no gene assigned.
- H+ [periplasm] + Sucrose [periplasm] -> H+ [cytosol] + Sucrose [cytosol]. sucrose transport in via proton symport, periplasmatic, no gene assigned.
- L-threonine [extracellular space] <-> L-threonine [periplasm]. L-threonine diffusion extracellular to periplasm, no gene assigned.
- H+ [periplasm] + L-threonine [periplasm] <-> H+ [cytosol] + L-threonine [cytosol]. L-threonine reversible transport via proton symport, periplasmatic, no gene assigned.
- Thymidine [extracellular space] <-> Thymidine [periplasm]. Thymidine diffusion extracellular to periplasm, no gene assigned.
- H+ [periplasm] + Thymidine [periplasm] <-> H+ [cytosol] + Thymidine [cytosol]. Thymidine Transport in via Proton Symport Reversible, periplasmatic, no gene assigned.
- L-tryptophan [extracellular space] <-> L-tryptophan [periplasm]. L-tryptophan diffusion extracellular to periplasm, no gene assigned.
- H+ [periplasm] + L-tryptophan [periplasm] <-> H+ [cytosol] + L-tryptophan [cytosol]. L-tryptophan reversible transport via proton symport, periplasmatic, no gene assigned.
- tetradecanoate (n-C14:0) [extracellular space] <-> tetradecanoate (n-C14:0) [periplasm]. tetradecanoate (n-C14:0) diffusion extracellular to periplasm, no gene assigned.
- H+ [periplasm] + tetradecanoate (n-C14:0) [periplasm] -> H+ [cytosol] + tetradecanoate (n-C14:0) [cytosol]. Tetradecanoate transport via proton symport, periplasmatic, no gene assigned.
- Tyr-194 of apo-glycogenin protein (primer for glycogen synthesis) [extracellular space] <-> Tyr-194 of apo-glycogenin protein (primer for glycogen synthesis) [periplasm]. Tyr-194 of apo-glycogenin protein (primer for glycogen synthesis) diffusion extracellular to periplasm, no gene assigned.
- L-tyrosine [extracellular space] <-> L-tyrosine [periplasm]. L-tyrosine diffusion extracellular to periplasm, no gene assigned.
- H+ [periplasm] + L-tyrosine [periplasm] <-> H+ [cytosol] + L-tyrosine [cytosol]. L-tyrosine reversible transport via proton symport, periplasmatic, no gene assigned.
- uracil [extracellular space] <-> uracil [periplasm]. uracil diffusion extracellular to periplasm, no gene assigned.
- H+ [periplasm] + uracil [periplasm] -> H+ [cytosol] + uracil [cytosol]. uracil transport in via proton symport, periplasmatic, no gene assigned.
- Urea [extracellular space] <-> Urea [periplasm]. Urea diffusion extracellular to periplasm, no gene assigned.
- Urea [periplasm] <-> Urea [cytosol]. Urea Transport via Facilitate Diffusion, periplasmatic, no gene assigned.
- Uridine [extracellular space] <-> Uridine [periplasm]. Uridine diffusion extracellular to periplasm, no gene assigned.
- H+ [periplasm] + Uridine [periplasm] <-> H+ [cytosol] + Uridine [cytosol]. Uridine Transport in via Proton Symport Reversible, periplasmatic, no gene assigned.
- L-valine [extracellular space] <-> L-valine [periplasm]. L-valine diffusion extracellular to periplasm, no gene assigned.
- H+ [periplasm] + L-valine [periplasm] <-> H+ [cytosol] + L-valine [cytosol]. L-valine reversible transport via proton symport, periplasmatic, no gene assigned.
- Xanthine [extracellular space] <-> Xanthine [periplasm]. Xanthine diffusion extracellular to periplasm, no gene assigned.
- H+ [periplasm] + Xanthine [periplasm] -> H+ [cytosol] + Xanthine [cytosol]. xanthine transport in via proton symport, periplasmatic, no gene assigned.
- aldehydo-D-xylose [extracellular space] <-> aldehydo-D-xylose [periplasm]. aldehydo-D-xylose diffusion extracellular to periplasm, no gene assigned.
- ATP [cytosol] + H2O [cytosol] + aldehydo-D-xylose [periplasm] -> ADP [cytosol] + H+ [cytosol] + phosphate [cytosol] + aldehydo-D-xylose [cytosol]. D-xylose transport via ABC system, periplasmatic, no gene assigned.
- aldehydo-D-xylose [periplasm] <-> aldehydo-D-xylose [cytosol]. D-Xylose Reversible Transport, periplasmatic, no gene assigned.
- Zinc [extracellular space] <-> Zinc [periplasm]. Zinc diffusion extracellular to periplasm, no gene assigned.
- ATP [cytosol] + H2O [cytosol] + Zinc [periplasm] -> ADP [cytosol] + H+ [cytosol] + phosphate [cytosol] + Zinc [cytosol]. zinc transport via ABC system, periplasmatic (EC 3.6.3.5), no gene assigned.
- Pyridoxal 5-phosphate [periplasm] <-> Pyridoxal 5-phosphate [cytosol]. Diffusion, periplasmatic, no gene assigned.

Subsystem: Transport, periplasmatic